PpGpp biosynthesis in Mannheimia pernigra

Class: Purine metabolism. Proteins placed by automatic annotation (unreviewed entries).

Sub-pathway: ppGpp from GDP
Step 1 of 1: guanosine-3',5'-bis(diphosphate) 3'-diphosphatase (EC 3.1.7.2). Genes: spoT (HV559_00540, A0A7D5DVF8)
  guanosine 3',5'-bis(diphosphate) + H2O = GDP + diphosphate + H(+) [RHEA:14253]
